MapMan bin: Cellular respiration > oxidative phosphorylation > NADH dehydrogenase complex > non-core modules > alpha subcomplex > component NDUFA8
Species: Zea mays
Database: MapMan bin assignment (PLAZA 5.0)
Identifier: 2.4.1.4.1.7
Parent bin: Cellular respiration > oxidative phosphorylation > NADH dehydrogenase complex > non-core modules > alpha subcomplex

Genes assigned to this bin (2):
- LOC100382870 (NADH dehydrogenase [ubiquinone] 1 alpha subcomplex subunit 8-B)
- LOC103634509 (NADH dehydrogenase [ubiquinone] 1 alpha subcomplex subunit 8-B)
